Glycosylphosphatidylinositol-anchor biosynthesis in Arsenicicoccus cauae

Class: Glycolipid biosynthesis. Proteins placed by automatic annotation (unreviewed entries).

Other members. Genes: GGG17_15720 (A0A6I3IYJ1)
